IMP biosynthesis via de novo pathway in Bifidobacterium merycicum

Class: Purine metabolism. Proteins placed by automatic annotation (unreviewed entries).

Sub-pathway: IMP from 5-formamido-1-(5-phospho-D-ribosyl)imidazole-4-carboxamide
Step 1 of 1: IMP cyclohydrolase (EC 3.5.4.10); phosphoribosylaminoimidazolecarboxamide formyltransferase (EC 2.1.2.3). Genes: purH (BMERY_0679, A0A087BGQ2)
  IMP + H2O = 5-formamido-1-(5-phospho-D-ribosyl)imidazole-4-carboxamide [RHEA:18445]
  (6R)-10-formyltetrahydrofolate + 5-amino-1-(5-phospho-beta-D-ribosyl)imidazole-4-carboxamide = 5-formamido-1-(5-phospho-D-ribosyl)imidazole-4-carboxamide + (6S)-5,6,7,8-tetrahydrofolate [RHEA:22192]

Sub-pathway: N(1)-(5-phospho-D-ribosyl)glycinamide from 5-phospho-alpha-D-ribose 1-diphosphate
Step 1 of 2: amidophosphoribosyltransferase (EC 2.4.2.14). Genes: purF (BMERY_0003, A0A087BHV4)
  5-phospho-beta-D-ribosylamine + L-glutamate + diphosphate = 5-phospho-alpha-D-ribose 1-diphosphate + L-glutamine + H2O [RHEA:14905]
Step 2 of 2: phosphoribosylamine--glycine ligase (EC 6.3.4.13). Genes: purD (BMERY_0001, A0A087BHV2)
  5-phospho-beta-D-ribosylamine + glycine + ATP = N(1)-(5-phospho-beta-D-ribosyl)glycinamide + ADP + phosphate + H(+) [RHEA:17453]

Sub-pathway: N(2)-formyl-N(1)-(5-phospho-D-ribosyl)glycinamide from N(1)-(5-phospho-D-ribosyl)glycinamide (formate route)
Step 1 of 1: phosphoribosylglycinamide formyltransferase 2 (EC 6.3.1.21). Genes: purT (BMERY_0019, A0A087BHW5)
  N(1)-(5-phospho-beta-D-ribosyl)glycinamide + formate + ATP = N(2)-formyl-N(1)-(5-phospho-beta-D-ribosyl)glycinamide + ADP + phosphate + H(+) [RHEA:24829]

Sub-pathway: 5-amino-1-(5-phospho-D-ribosyl)imidazole from N(2)-formyl-N(1)-(5-phospho-D-ribosyl)glycinamide
Step 2 of 2: phosphoribosylformylglycinamidine cyclo-ligase (EC 6.3.3.1). Genes: purM (BMERY_0002, A0A087BHV3)
  2-formamido-N(1)-(5-O-phospho-beta-D-ribosyl)acetamidine + ATP = 5-amino-1-(5-phospho-beta-D-ribosyl)imidazole + ADP + phosphate + H(+) [RHEA:23032]

Sub-pathway: 5-amino-1-(5-phospho-D-ribosyl)imidazole-4-carboxylate from 5-amino-1-(5-phospho-D-ribosyl)imidazole (N5-CAIR route)
Step 1 of 2: 5-(carboxyamino)imidazole ribonucleotide synthase (EC 6.3.4.18). Genes: purK (BMERY_1876, A0A087BHT4)
  5-amino-1-(5-phospho-beta-D-ribosyl)imidazole + hydrogencarbonate + ATP = 5-carboxyamino-1-(5-phospho-D-ribosyl)imidazole + ADP + phosphate + 2 H(+) [RHEA:19317]
Step 2 of 2: 5-(carboxyamino)imidazole ribonucleotide mutase (EC 5.4.99.18). Genes: purE (BMERY_1877, A0A087BHT3)
  5-carboxyamino-1-(5-phospho-D-ribosyl)imidazole + H(+) = 5-amino-1-(5-phospho-D-ribosyl)imidazole-4-carboxylate [RHEA:13193]

Sub-pathway: 5-amino-1-(5-phospho-D-ribosyl)imidazole-4-carboxamide from 5-amino-1-(5-phospho-D-ribosyl)imidazole-4-carboxylate
Step 1 of 2: phosphoribosylaminoimidazolesuccinocarboxamide synthase (EC 6.3.2.6). Genes: purC (BMERY_0018, A0A087BHW4)
  5-amino-1-(5-phospho-D-ribosyl)imidazole-4-carboxylate + L-aspartate + ATP = (2S)-2-[5-amino-1-(5-phospho-beta-D-ribosyl)imidazole-4-carboxamido]succinate + ADP + phosphate + 2 H(+) [RHEA:22628]
